Pathway: Amino sugar and nucleotide sugar metabolism - Shewanella violacea
KEGG pathway svo00520
Organism: Shewanella violacea (Prokaryotes > Bacteria > other Gammaproteobacteria > Shewanella)
Derived from the reference map by orthology, which does not show that the pathway is active here.
Class: Metabolism > Glycan biosynthesis and metabolism

## UDP-MurNAc biosynthesis, Fru-6P => UDP-MurNAc (module M00995, complete in this genome)
1) D-Fructose 6-phosphate => D-Glucosamine 6-phosphate. L-Glutamine + D-Fructose 6-phosphate <=> L-Glutamate + D-Glucosamine 6-phosphate (R00768, EC 2.6.1.16). Catalysed by glutamine---fructose-6-phosphate transaminase (isomerizing): glmS (SVI_4329).
2) D-Glucosamine 6-phosphate <=> alpha-D-Glucosamine 1-phosphate. alpha-D-Glucosamine 1-phosphate <=> D-Glucosamine 6-phosphate (R02060, EC 5.4.2.10). Catalysed by phosphoglucosamine mutase: glmM-1 (SVI_0623), glmM-2 (SVI_3294).
3) alpha-D-Glucosamine 1-phosphate => N-Acetyl-alpha-D-glucosamine 1-phosphate. Acetyl-CoA + alpha-D-Glucosamine 1-phosphate <=> CoA + N-Acetyl-alpha-D-glucosamine 1-phosphate (R05332, EC 2.3.1.157). Catalysed by bifunctional UDP-N-acetylglucosamine pyrophosphorylase / glucosamine-1-phosphate N-acetyltransferase: glmU (SVI_4332).
4) N-Acetyl-alpha-D-glucosamine 1-phosphate => UDP-N-acetyl-alpha-D-glucosamine. UTP + N-Acetyl-alpha-D-glucosamine 1-phosphate <=> Diphosphate + UDP-N-acetyl-alpha-D-glucosamine (R00416, EC 2.7.7.23). Catalysed by bifunctional UDP-N-acetylglucosamine pyrophosphorylase / glucosamine-1-phosphate N-acetyltransferase: glmU.
5) UDP-N-acetyl-alpha-D-glucosamine => UDP-N-acetyl-3-(1-carboxyvinyl)-D-glucosamine. Phosphoenolpyruvate + UDP-N-acetyl-alpha-D-glucosamine <=> UDP-N-acetyl-3-(1-carboxyvinyl)-D-glucosamine + Orthophosphate (R00660, EC 2.5.1.7). Catalysed by UDP-N-acetylglucosamine 1-carboxyvinyltransferase: murA (SVI_0428).
6) UDP-N-acetyl-3-(1-carboxyvinyl)-D-glucosamine => UDP-N-acetylmuramate. UDP-N-acetylmuramate + NAD+ <=> UDP-N-acetyl-3-(1-carboxyvinyl)-D-glucosamine + NADH + H+ (R03191, EC 1.3.1.98). Catalysed by UDP-N-acetylmuramate dehydrogenase: murB (SVI_4179). Alternatively: UDP-N-acetylmuramate + NADP+ <=> UDP-N-acetyl-3-(1-carboxyvinyl)-D-glucosamine + NADPH + H+ (R03192, EC 1.3.1.98). Catalysed by UDP-N-acetylmuramate dehydrogenase: murB.

## UDP-MurNAc biosynthesis, anhMurNAc => UDP-MurNAc (module M00996, complete in this genome)
1) 1,6-Anhydro-N-acetyl-beta-muramate => N-Acetylmuramic acid 6-phosphate. ATP + 1,6-Anhydro-N-acetyl-beta-muramate + H2O <=> ADP + N-Acetylmuramic acid 6-phosphate (R12755, EC 2.7.1.170). Catalysed by anhydro-N-acetylmuramic acid kinase: SVI_0904.
2) N-Acetylmuramic acid 6-phosphate => N-Acetylmuramate. N-Acetylmuramic acid 6-phosphate + H2O <=> N-Acetylmuramate + Orthophosphate (R11785, EC 3.1.3.105). Catalysed by N-acetyl-D-muramate 6-phosphate phosphatase: SVI_2066.
3) N-Acetylmuramate => N-Acetylmuramic acid alpha-1-phosphate. N-Acetylmuramate + ATP <=> N-Acetylmuramic acid alpha-1-phosphate + ADP (R11024, EC 2.7.1.221). Catalysed by N-acetylmuramate 1-kinase: SVI_0801.
4) N-Acetylmuramic acid alpha-1-phosphate => UDP-N-acetylmuramate. N-Acetylmuramic acid alpha-1-phosphate + UTP <=> UDP-N-acetylmuramate + Diphosphate (R11025, EC 2.7.7.99). Catalysed by N-acetyl-alpha-D-muramate 1-phosphate uridylyltransferase: SVI_0802.

## UDP-Gal biosynthesis, Gal => UDP-Gal (module M00554, complete in this genome)
1) alpha-D-Galactose => alpha-D-Galactose 1-phosphate. ATP + alpha-D-Galactose <=> ADP + alpha-D-Galactose 1-phosphate (R01092, EC 2.7.1.6). Catalysed by galactokinase: galK (SVI_3713).
2) alpha-D-Galactose 1-phosphate <=> UDP-alpha-D-galactose. UDP-glucose + alpha-D-Galactose 1-phosphate <=> D-Glucose 1-phosphate + UDP-alpha-D-galactose (R00955, EC 2.7.7.12). Catalysed by UDPglucose--hexose-1-phosphate uridylyltransferase: galT (SVI_1984).

## UDP-GlcA/GalA biosynthesis, UDP-Glc => UDP-GlcA => UDP-GalA (module M00999, complete in this genome)
1) UDP-glucose => UDP-glucuronate. UDP-glucose + H2O + 2 NAD+ <=> UDP-glucuronate + 2 NADH + 2 H+ (R00286, EC 1.1.1.22). Catalysed by UDPglucose 6-dehydrogenase: ugd (SVI_1495).
2) UDP-glucuronate <=> UDP-D-galacturonate (R01385, EC 5.1.3.6). Catalysed by UDP-glucuronate 4-epimerase: SVI_1494.

## UDP-Glc biosynthesis, Glc => UDP-Glc (module M00549, partly present)
1) alpha-D-Glucose => alpha-D-Glucose 6-phosphate. Reaction R01786 or R02189. No gene is listed for this step.
2) alpha-D-Glucose 6-phosphate <=> D-Glucose 1-phosphate. D-Glucose 1-phosphate <=> alpha-D-Glucose 6-phosphate (R00959, EC 5.4.2.2). Catalysed by phosphoglucomutase: pgm (SVI_2038).
3) D-Glucose 1-phosphate <=> UDP-glucose. UTP + D-Glucose 1-phosphate <=> Diphosphate + UDP-glucose (R00289, EC 2.7.7.9). Catalysed by UTP--glucose-1-phosphate uridylyltransferase: galU-1 (SVI_1497), galU-2 (SVI_1531).

## GDP-Man biosynthesis, Man => GDP-Man (module M01015, partly present)
1) D-Mannose => D-Mannose 6-phosphate. Reaction R01326. No gene is listed for this step.
2) D-Mannose 6-phosphate <=> D-Mannose 1-phosphate (R01818, EC 5.4.2.8). Catalysed by phosphomannomutase: manB-1 (SVI_1470), SVI_3038, manB-2 (SVI_3982).
3) D-Mannose 1-phosphate <=> GDP-mannose. GTP + D-Mannose 1-phosphate <=> Diphosphate + GDP-mannose (R00885, EC 2.7.7.13). Catalysed by mannose-1-phosphate guanylyltransferase: manC-1 (SVI_1469), manC-2 (SVI_3981).

## Further reactions
* UDP-glucose <=> UDP-alpha-D-galactose (R00291, EC 5.1.3.2). Catalysed by UDP-glucose 4-epimerase: galE (SVI_1530).
* D-Glucosamine 6-phosphate => D-Fructose 6-phosphate. D-Glucosamine 6-phosphate + H2O <=> D-Fructose 6-phosphate + Ammonia (R00765, EC 3.5.99.6). Catalysed by glucosamine-6-phosphate deaminase: nagB (SVI_3567).
* UDP-N-acetyl-alpha-D-glucosamine <=> UDP-N-acetyl-D-mannosamine (R00420, EC 5.1.3.14). Catalysed by UDP-N-acetylglucosamine 2-epimerase (non-hydrolysing): wecB (SVI_0618).
* Chitin => N-Acetyl-D-glucosamine. Chitin + H2O <=> N-Acetyl-D-glucosamine + Chitin (R01206, EC 3.2.1.14). Catalysed by chitinase: chiA (SVI_0856), SVI_3206.
* N-Acetyl-D-glucosamine 6-phosphate => D-Glucosamine 6-phosphate. N-Acetyl-D-glucosamine 6-phosphate + H2O <=> D-Glucosamine 6-phosphate + Acetate (R02059, EC 3.5.1.25). Catalysed by N-acetylglucosamine-6-phosphate deacetylase: nagA (SVI_1024).
* N-Acetyl-D-glucosamine => N-Acetyl-D-glucosamine 6-phosphate. Protein N(pi)-phospho-L-histidine + N-Acetyl-D-glucosamine <=> Protein histidine + N-Acetyl-D-glucosamine 6-phosphate (R05199, EC 2.7.1.193). Catalysed by sugar PTS system EIIA component: crr (SVI_1936).
* N-Acetyl-D-glucosamine => N-Acetyl-alpha-D-glucosamine 1-phosphate. N-Acetyl-D-glucosamine + ATP <=> N-Acetyl-alpha-D-glucosamine 1-phosphate + ADP (R08968, EC 2.7.1.162, 2.7.1.-). Catalysed by N-acetylmuramate 1-kinase: SVI_0801.
* D-Glucosamine => D-Glucosamine 6-phosphate. ATP + D-Glucosamine <=> ADP + D-Glucosamine 6-phosphate (R01961, EC 2.7.1.8). Catalysed by glucosamine kinase: SVI_1023.
* Chitin => Chitobiose. Chitin + H2O <=> Chitobiose + Chitin (R02334, EC 3.2.1.14). Catalysed by chitinase: chiA, SVI_3206.
* Chitobiose => N-Acetyl-D-glucosamine. Chitobiose + H2O <=> 2 N-Acetyl-D-glucosamine (R00022, EC 3.2.1.52). Catalysed by beta-N-acetylhexosaminidase: nagZ (SVI_2765); hexosaminidase: hex (SVI_1022).
* N-Acetylmuramate => N-Acetylmuramic acid 6-phosphate. N-Acetylmuramate + Protein N(pi)-phospho-L-histidine <=> N-Acetylmuramic acid 6-phosphate + Protein histidine (R08559, EC 2.7.1.192). Catalysed by sugar PTS system EIIA component: crr.
* alpha-D-Glucose 6-phosphate <=> beta-D-Fructose 6-phosphate (R02740, EC 5.3.1.9). Catalysed by glucose-6-phosphate isomerase: pgi (SVI_0985).
* alpha-D-Glucose 6-phosphate <=> D-Fructose 6-phosphate (R13199, EC 5.3.1.9). Catalysed by glucose-6-phosphate isomerase: pgi.
* D-Glucose 1-phosphate <=> ADP-glucose. ATP + D-Glucose 1-phosphate <=> Diphosphate + ADP-glucose (R00948, EC 2.7.7.27). Catalysed by glucose-1-phosphate adenylyltransferase: glgC (SVI_1078).
* D-Glucose 1-phosphate => dTDP-glucose. dTTP + D-Glucose 1-phosphate <=> Diphosphate + dTDP-glucose (R02328, EC 2.7.7.24). Catalysed by glucose-1-phosphate thymidylyltransferase: rfbA (SVI_1481).
* D-Fructose => D-Fructose 6-phosphate. ATP + D-Fructose <=> ADP + D-Fructose 6-phosphate (R00760, EC 2.7.1.4). Catalysed by fructokinase: SVI_1525.
* D-Glucose => alpha-D-Glucose 6-phosphate. Protein N(pi)-phospho-L-histidine + D-Glucose <=> Protein histidine + alpha-D-Glucose 6-phosphate (R02738, EC 2.7.1.199). Catalysed by sugar PTS system EIIA component: crr.

## Modules complete in this genome
* UDP-Gal biosynthesis, Gal => UDP-Gal (M00554)
* UDP-GlcNAc biosynthesis, prokaryotes, Fru-6P => UDP-GlcNAc (M00909)
* UDP-MurNAc biosynthesis, Fru-6P => UDP-MurNAc (M00995)
* UDP-GlcA/GalA biosynthesis, UDP-Glc => UDP-GlcA => UDP-GalA (M00999)
* UDP-MurNAc biosynthesis, anhMurNAc => UDP-MurNAc (M00996)
